RNA biosynthesis > RNA polymerase II-dependent transcription > transcription co-activation > MEDIATOR complex > head module > component MED11
Oropetium thomaeum, MapMan bin assignment (PLAZA 5.0)

Identifier: 15.3.4.4.1.3
Parent bin: RNA biosynthesis > RNA polymerase II-dependent transcription > transcription co-activation > MEDIATOR complex > head module

Genes assigned to this bin (2):
- Ot_Chr1_g28119
- Ot_Chr1_gn31315
